One subsystem of Path2Models BMID000000141629, a genome-scale metabolic model of Ralstonia solanacearum PSI07: 7 reactions and 25 genes.
The model assigns no subsystems; reactions are grouped by the KEGG pathway of their KEGG reaction, so a group may be only a fragment of its pathway. Arrows are two-way because the pipeline did not curate directions.

- H2O + L-glutamine zwitterion <=> NH4(+) + L-glutamate in the intracellular. L-Glutamine amidohydrolase (EC 1.4.1.13, 1.4.7.1, 3.5.1.2, 3.5.1.38, 4.3.3.6, 6.3.5.4, 6.3.5.5), encoded by RPSI07_mp1178 or RPSI07_2107 or RPSI07_mp0835 or MetaCyc_GJJ9_794_MONOMER or MetaCyc_GJJ9_534_MONOMER or MetaCyc_GJJ9_535_MONOMER or MetaCyc_GJJ9_1574_MONOMER or MetaCyc_GJJ9_1576_MONOMER or MetaCyc_GJJ9_4571_MONOMER.
- H2O + NAD(+) + L-glutamate <=> H(+) + NADH(2-) + NH4(+) + 2-oxoglutarate in the intracellular. L-glutamate:NAD+ oxidoreductase (deaminating) (EC 1.4.1.2, 1.4.1.3, 1.4.1.4), encoded by RPSI07_2292 or RPSI07_2888 or RPSI07_0533 or RPSI07_0534 or RPSI07_2142 or RPSI07_mp0635 or RPSI07_mp1261 or MetaCyc_GJJ9_2331_MONOMER.
- H2O + NADP(+) + L-glutamate <=> H(+) + NH4(+) + 2-oxoglutarate + NADPH in the intracellular. L-Glutamate:NADP+ oxidoreductase (deaminating) (EC 1.4.1.13, 1.4.1.2, 1.4.1.3, 1.4.1.4), encoded by RPSI07_2888 or RPSI07_0533 or RPSI07_0534 or RPSI07_2142 or RPSI07_2292 or RPSI07_mp0635 or RPSI07_mp1261 or MetaCyc_GJJ9_794_MONOMER or MetaCyc_GJJ9_535_MONOMER or MetaCyc_GJJ9_2934_MONOMER.
- NH4(+) + D-glutamate <=> D-glutamine + H2O in the intracellular. D-Glutamine amidohydrolase (EC 3.5.1.2, 3.5.1.35, 3.5.1.38), encoded by RPSI07_mp1178.
- L-glutamate <=> D-glutamate in the intracellular. glutamate racemase (EC 5.1.1.3), encoded by RPSI07_1474 or MetaCyc_GJJ9_1487_MONOMER.
- H(+) + ADP + phosphate + UDP-N-acetylmuramoyl-L-alanyl-D-glutamate(4-) <=> UDP-N-acetylmuramoyl-L-alaninate(3-) + ATP + D-glutamate in the intracellular. UDP-N-acetylmuramoyl-L-alanine:D-glutamate ligase(ADP-forming) (EC 6.3.2.9), encoded by RPSI07_0661 or MetaCyc_GJJ9_667_MONOMER.
- H(+) + UDP-N-acetylmuramoyl-L-alaninate(3-) + ADP + phosphate <=> ATP + L-alanine zwitterion + UDP-N-acetyl-alpha-D-muramate in the intracellular. UDP-N-acetylmuramate:L-alanine ligase (ADP-forming) (EC 6.3.2.8), encoded by RPSI07_0664 or MetaCyc_GJJ9_670_MONOMER or MetaCyc_GJJ9_734_MONOMER.

Subsystem: D-Glutamine and D-glutamate metabolism